Isopentenyl diphosphate biosynthesis via DXP pathway in Bacillus fungorum

Class: Isoprenoid biosynthesis. Proteins placed by automatic annotation (unreviewed entries).

Sub-pathway: isopentenyl diphosphate from 1-deoxy-D-xylulose 5-phosphate
Step 1 of 6: 1-deoxy-D-xylulose-5-phosphate reductoisomerase (EC 1.1.1.267). Genes: dxr (CO726_17860, A0A2G6QB45), dxr (CO726_03370, A0A2G6QI59)
  2-C-methyl-D-erythritol 4-phosphate + NADP(+) = 1-deoxy-D-xylulose 5-phosphate + NADPH + H(+) [RHEA:13717]
Step 2 of 6: 2-C-methyl-D-erythritol 4-phosphate cytidylyltransferase (EC 2.7.7.60). Genes: ispD (CO726_23795, A0A2G6Q8B1)
  2-C-methyl-D-erythritol 4-phosphate + CTP + H(+) = 4-CDP-2-C-methyl-D-erythritol + diphosphate [RHEA:13429]
Step 3 of 6: 4-(cytidine 5'-diphospho)-2-C-methyl-D-erythritol kinase (EC 2.7.1.148). Genes: ispE (CO726_26530, A0A2G6Q6F3)
  4-CDP-2-C-methyl-D-erythritol + ATP = 4-CDP-2-C-methyl-D-erythritol 2-phosphate + ADP + H(+) [RHEA:18437]
Step 4 of 6: 2-C-methyl-D-erythritol 2,4-cyclodiphosphate synthase (EC 4.6.1.12). Genes: ispF (CO726_23790, A0A2G6Q9E0)
  4-CDP-2-C-methyl-D-erythritol 2-phosphate = 2-C-methyl-D-erythritol 2,4-cyclic diphosphate + CMP [RHEA:23864]
Step 5 of 6: (E)-4-hydroxy-3-methylbut-2-enyl-diphosphate synthase (flavodoxin) (EC 1.17.7.3). Genes: ispG (CO726_00560, A0A2G6QJ11)
  (2E)-4-hydroxy-3-methylbut-2-enyl diphosphate + oxidized [flavodoxin] + H2O + 2 H(+) = 2-C-methyl-D-erythritol 2,4-cyclic diphosphate + reduced [flavodoxin] [RHEA:43604]
Step 6 of 6: 4-hydroxy-3-methylbut-2-enyl diphosphate reductase (EC 1.17.7.4). Genes: ispH (CO726_00515, A0A2G6QJ33)
  isopentenyl diphosphate + 2 oxidized [2Fe-2S]-[ferredoxin] + H2O = (2E)-4-hydroxy-3-methylbut-2-enyl diphosphate + 2 reduced [2Fe-2S]-[ferredoxin] + 2 H(+) [RHEA:24488]
  dimethylallyl diphosphate + 2 oxidized [2Fe-2S]-[ferredoxin] + H2O = (2E)-4-hydroxy-3-methylbut-2-enyl diphosphate + 2 reduced [2Fe-2S]-[ferredoxin] + 2 H(+) [RHEA:24825]
